# Photosynthesis > calvin cycle > ribulose-1,5-bisphosphat carboxylase/oxygenase (RuBisCo) activity > regulation

Organism: Galdieria sulphuraria
Source: MapMan bin assignment (Mercator4 X4, Ensembl Plants 39)

Photosynthesis > calvin cycle > ribulose-1,5-bisphosphat carboxylase/oxygenase (RuBisCo) activity > regulation > lysine N-methyltransferase (1):
Gasu_15050

Photosynthesis > calvin cycle > ribulose-1,5-bisphosphat carboxylase/oxygenase (RuBisCo) activity > regulation > CbbY xylulose-1,5-bisphosphate phosphatase (2):
Gasu_08030, Gasu_60510

Identifier: 1.2.1.3
Parent bin: Photosynthesis > calvin cycle > ribulose-1,5-bisphosphat carboxylase/oxygenase (RuBisCo) activity
Child terms with annotated genes: Photosynthesis > calvin cycle > ribulose-1,5-bisphosphat carboxylase/oxygenase (RuBisCo) activity > regulation > lysine N-methyltransferase (1); Photosynthesis > calvin cycle > ribulose-1,5-bisphosphat carboxylase/oxygenase (RuBisCo) activity > regulation > CbbY xylulose-1,5-bisphosphate phosphatase (2)
